2-deoxy-D-ribose 1-phosphate degradation in Planococcus maritimus

Class: Carbohydrate degradation. Proteins placed by automatic annotation (unreviewed entries).

Sub-pathway: D-glyceraldehyde 3-phosphate and acetaldehyde from 2-deoxy-alpha-D-ribose 1-phosphate
Step 2 of 2: deoxyribose-phosphate aldolase (EC 4.1.2.4). Genes: deoC (H1Q58_07385, A0A7D7MGK3)
  2-deoxy-D-ribose 5-phosphate = D-glyceraldehyde 3-phosphate + acetaldehyde [RHEA:12821]
